Ether lipid biosynthesis in Eimeria brunetti

Class: Glycerolipid metabolism. Proteins placed by automatic annotation (unreviewed entries).

Member: alkylglycerone-phosphate synthase (EC 2.5.1.26). Genes: EBH_0072280 (U6LUM5)
  a long chain fatty alcohol + a 1-acylglycerone 3-phosphate = a 1-O-alkylglycerone 3-phosphate + a long-chain fatty acid + H(+) [RHEA:36171]
